Pathway: Peroxisome - Fictibacillus enclensis
KEGG pathway fec04146
Organism: Fictibacillus enclensis (Prokaryotes > Bacteria > Bacilli > Fictibacillus)
Genes are placed on KEGG's reference pathway by orthology. The organism may not use every step.
Only part of this genome's gene assignments is listed here.
Class: Cellular Processes > Transport and catabolism

Genes:
- icd (QNH15_17450): isocitrate dehydrogenase [K00031; EC 1.1.1.42]
- QNH15_20280: superoxide dismutase family protein [K04565; EC 1.15.1.1]
